# Protein homeostasis > proteolysis > cysteine-type peptidase activities > C1-class protease (Papain)

Organism: Solanum lycopersicum
Source: MapMan bin assignment (PLAZA 5.0)

Genes assigned to this bin (27):
- Cyp-3 (cysteine proteinase 3)
- CYP1 (low-temperature-induced cysteine proteinase)
- CysEP (KDEL-tailed cysteine endopeptidase CysEP)
- LOC101246103 (cysteine proteinase mucunain-like)
- LOC101246228 (senescence-specific cysteine protease SAG39-like)
- LOC101246709 (low-temperature-induced cysteine proteinase-like)
- LOC101249423 (senescence-specific cysteine protease SAG39)
- LOC101249528 (senescence-specific cysteine protease SAG39-like)
- LOC101250302 (vignain-like)
- LOC101251058 (senescence-specific cysteine protease SAG39-like)
- LOC101251744 (cathepsin B-like protease 2)
- LOC101252848 (senescence-specific cysteine protease SAG39-like)
- LOC101256135 (cysteine proteinase mucunain-like)
- LOC101258107 (cysteine protease RD19A)
- LOC101261794 (senescence-specific cysteine protease SAG39-like)
- LOC101266086 (probable cysteine protease RD19D)
- LOC101267778 (cysteine proteinase COT44-like)
- LOC544144 (pre-pro-cysteine proteinase)
- pip1 (phytophthora-inhibited protease 1)
- Rcr3 (cysteine protease)
- Solyc02g069090.3
- Solyc02g069110.4
- Solyc04g080873.1
- Solyc04g082710.4
- Solyc07g041920.4
- Solyc12g056010.2
- Solyc12g094700.3

Identifier: 19.4.1.1
Parent bin: Protein homeostasis > proteolysis > cysteine-type peptidase activities
